A KEGG organism pathway
Organism: Crystallibacter crystallopoietes (Prokaryotes > Bacteria > Actinomycetota > Crystallibacter)
The steps and any description are KEGG's general ones. This genome's genes are matched to them by orthology.

Reaction sequence 1
Step 1: L-Aspartate => 4-Phospho-L-aspartate. ATP + L-Aspartate <=> ADP + 4-Phospho-L-aspartate (R00480, EC 2.7.2.4). Catalysed by aspartate kinase: AC20117_07025, AC20117_08505, AC20117_20620.
Step 2: 4-Phospho-L-aspartate => L-Aspartate 4-semialdehyde. L-Aspartate 4-semialdehyde + Orthophosphate + NADP+ <=> 4-Phospho-L-aspartate + NADPH + H+ (R02291, EC 1.2.1.11). Catalysed by aspartate-semialdehyde dehydrogenase: AC20117_01825.
Step 3: L-Aspartate 4-semialdehyde => (2S,4S)-4-Hydroxy-2,3,4,5-tetrahydrodipicolinate. L-Aspartate 4-semialdehyde + Pyruvate <=> (2S,4S)-4-Hydroxy-2,3,4,5-tetrahydrodipicolinate + H2O (R10147, EC 4.3.3.7). Catalysed by 4-hydroxy-tetrahydrodipicolinate synthase: AC20117_12255, AC20117_16750, AC20117_18260.
Step 4: (2S,4S)-4-Hydroxy-2,3,4,5-tetrahydrodipicolinate => 2,3,4,5-Tetrahydrodipicolinate. 2,3,4,5-Tetrahydrodipicolinate + NAD+ + H2O <=> (2S,4S)-4-Hydroxy-2,3,4,5-tetrahydrodipicolinate + NADH + H+ (R04198, EC 1.17.1.8). Catalysed by 4-hydroxy-tetrahydrodipicolinate reductase: AC20117_16735. Alternatively: 2,3,4,5-Tetrahydrodipicolinate + NADP+ + H2O <=> (2S,4S)-4-Hydroxy-2,3,4,5-tetrahydrodipicolinate + NADPH + H+ (R04199, EC 1.17.1.8). Catalysed by 4-hydroxy-tetrahydrodipicolinate reductase: AC20117_16735.
Step 5: 2,3,4,5-Tetrahydrodipicolinate => N-Succinyl-2-L-amino-6-oxoheptanedioate. Succinyl-CoA + 2,3,4,5-Tetrahydrodipicolinate + H2O <=> CoA + N-Succinyl-2-L-amino-6-oxoheptanedioate (R04365, EC 2.3.1.117). Catalysed by 2,3,4,5-tetrahydropyridine-2,6-dicarboxylate N-succinyltransferase: AC20117_00705.
Step 6: N-Succinyl-2-L-amino-6-oxoheptanedioate <=> N-Succinyl-LL-2,6-diaminoheptanedioate. N-Succinyl-LL-2,6-diaminoheptanedioate + 2-Oxoglutarate <=> N-Succinyl-2-L-amino-6-oxoheptanedioate + L-Glutamate (R04475, EC 2.6.1.17). Catalysed by acetylornithine/N-succinyldiaminopimelate aminotransferase: argD (AC20117_16965); N-succinyldiaminopimelate aminotransferase: AC20117_20215.
Step 7: N-Succinyl-LL-2,6-diaminoheptanedioate => LL-2,6-Diaminoheptanedioate. N-Succinyl-LL-2,6-diaminoheptanedioate + H2O <=> Succinate + LL-2,6-Diaminoheptanedioate (R02734, EC 3.5.1.18). Catalysed by succinyl-diaminopimelate desuccinylase: AC20117_00700, AC20117_04255.
Step 8: LL-2,6-Diaminoheptanedioate <=> meso-2,6-Diaminoheptanedioate (R02735, EC 5.1.1.7). Catalysed by diaminopimelate epimerase: AC20117_16810.
Step 9: meso-2,6-Diaminoheptanedioate => L-Lysine. meso-2,6-Diaminoheptanedioate <=> L-Lysine + CO2 (R00451, EC 4.1.1.20). Catalysed by diaminopimelate decarboxylase: AC20117_21750.

Further reactions
- 2-Oxoadipate <=> L-2-Aminoadipate. L-2-Aminoadipate + 2-Oxoglutarate <=> 2-Oxoadipate + L-Glutamate (R01939, EC 2.6.1.39). Catalysed by 2-aminoadipate transaminase: AC20117_04250, AC20117_05305, AC20117_15015.
- L-2-Amino-6-oxoheptanedioate <=> meso-2,6-Diaminoheptanedioate. meso-2,6-Diaminoheptanedioate + NADP+ + H2O <=> L-2-Amino-6-oxoheptanedioate + Ammonia + NADPH + H+ (R02755, EC 1.4.1.16). Catalysed by diaminopimelate dehydrogenase: AC20117_19940.
- meso-2,6-Diaminoheptanedioate => UDP-N-acetylmuramoyl-L-alanyl-gamma-D-glutamyl-meso-2,6-diaminopimelate. ATP + UDP-N-acetylmuramoyl-L-alanyl-D-glutamate + meso-2,6-Diaminoheptanedioate <=> ADP + Orthophosphate + UDP-N-acetylmuramoyl-L-alanyl-gamma-D-glutamyl-meso-2,6-diaminopimelate (R02788, EC 6.3.2.13). Catalysed by UDP-N-acetylmuramoyl-L-alanyl-D-glutamate--2,6-diaminopimelate ligase: AC20117_17290.
- UDP-N-acetylmuramoyl-L-alanyl-gamma-D-glutamyl-meso-2,6-diaminopimelate => UDP-N-acetylmuramoyl-L-alanyl-D-glutamyl-6-carboxy-L-lysyl-D-alanyl-D-alanine. ATP + UDP-N-acetylmuramoyl-L-alanyl-gamma-D-glutamyl-meso-2,6-diaminopimelate + D-Alanyl-D-alanine <=> ADP + Orthophosphate + UDP-N-acetylmuramoyl-L-alanyl-D-glutamyl-6-carboxy-L-lysyl-D-alanyl-D-alanine (R04617, EC 6.3.2.10). Catalysed by UDP-N-acetylmuramoyl-tripeptide--D-alanyl-D-alanine ligase: AC20117_17295.
- L-Homoserine <=> L-Aspartate 4-semialdehyde. L-Homoserine + NAD+ <=> L-Aspartate 4-semialdehyde + NADH + H+ (R01773, EC 1.1.1.3). Catalysed by homoserine dehydrogenase: AC20117_21745.
- L-Homoserine <=> L-Aspartate 4-semialdehyde. L-Homoserine + NADP+ <=> L-Aspartate 4-semialdehyde + NADPH + H+ (R01775, EC 1.1.1.3). Catalysed by homoserine dehydrogenase: AC20117_21745.

The pathway described above: Lysine biosynthesis - Crystallibacter crystallopoietes
KEGG pathway acry00300
Class: Metabolism > Amino acid metabolism

Modules complete in this genome
- Lysine biosynthesis, DAP dehydrogenase pathway, aspartate => lysine (M00526)
- Lysine biosynthesis, succinyl-DAP pathway, aspartate => lysine (M00016)
